Fatty acid activation in Dolichospermum circinale AWQC310F
Subsystem of EMBL GEMs Dolichospermum circinale AWQC310F, a genome-scale metabolic model of Dolichospermum circinale AWQC310F. It holds 6 reactions and 2 genes.
The model file names no subsystems; reactions are grouped by the subsystem or pathway that their identifiers have in BiGG, VMH, KEGG or MetaCyc, so a group may be only a fragment of its pathway.

- ATP + CoA + Hexadecanoate (n-C16:0) → AMP + Palmitoyl-CoA (n-C16:0CoA) + Diphosphate in the cytosol. Fatty acid  CoA ligase  hexadecanoate (EC 6.2.1.3), encoded by WP_028084660.1 or WP_051289424.1.
- ATP + CoA + Hexadecenoate (n-C16:1) → AMP + Hexadecenoyl-CoA (n-C16:1CoA) + Diphosphate in the cytosol. Fatty acid  CoA ligase  hexadecenoate, encoded by WP_028084660.1 or WP_051289424.1.
- ATP + CoA + Octadecanoate (n-C18:0) → AMP + Diphosphate + Stearoyl-CoA (n-C18:0CoA) in the cytosol. Fatty acid  CoA ligase  octadecanoate (EC 6.2.1.3), encoded by WP_051289424.1.
- ATP + CoA + Octadecenoate (n-C18:1) → AMP + Octadecenoyl-CoA (n-C18:1CoA) + Diphosphate in the cytosol. Fatty acid  CoA ligase  octadecenoate, encoded by WP_028084660.1 or WP_051289424.1.
- ATP + CoA + Arachidic acid → AMP + Diphosphate + Arachidyl coenzyme A in the cytosol. Fatty-acid--CoA ligase, encoded by WP_051289424.1.
- ATP + CoA + Octanoate (n-C8:0) → AMP + Octanoyl-CoA (n-C8:0CoA) + Diphosphate in the cytosol. Fatty-acid--CoA ligase (octanoate) (EC 6.2.1.3), encoded by WP_051289424.1.

Genes: WP_028084660.1, WP_051289424.1